# Photosynthesis > photophosphorylation > chlororespiration > NADH dehydrogenase-like (NDH) complex > subcomplex A > component NdhJ

Organism: Oryza sativa Kitaake
Source: MapMan bin assignment (PLAZA 5.0)

Genes assigned to this bin (3):
- OsKitaake01g358600
- OsKitaake10g067780
- OsKitaake12g100900

Identifier: 1.1.8.1.2.3
Parent bin: Photosynthesis > photophosphorylation > chlororespiration > NADH dehydrogenase-like (NDH) complex > subcomplex A
